Glycolysis in Porphyromonas uenonis 60-3

Class: Carbohydrate degradation. Proteins placed by automatic annotation (unreviewed entries).

Sub-pathway: D-glyceraldehyde 3-phosphate and glycerone phosphate from D-glucose
Step 2 of 4: glucose-6-phosphate isomerase (EC 5.3.1.9). Genes: pgi (PORUE0001_0265, C2MEA7)
  alpha-D-glucose 6-phosphate = beta-D-fructose 6-phosphate [RHEA:11816]
Step 3 of 4: 6-phosphofructokinase (EC 2.7.1.11). Genes: pfkA (PORUE0001_1014, C2MB01)
  beta-D-fructose 6-phosphate + ATP = beta-D-fructose 1,6-bisphosphate + ADP + H(+) [RHEA:16109]
Step 4 of 4: fructose-bisphosphate aldolase (EC 4.1.2.13). Genes: fda (PORUE0001_0802, C2MEH7)
  beta-D-fructose 1,6-bisphosphate = D-glyceraldehyde 3-phosphate + dihydroxyacetone phosphate [RHEA:14729]

Sub-pathway: D-glyceraldehyde 3-phosphate from glycerone phosphate
Step 1 of 1: triose-phosphate isomerase (EC 5.3.1.1). Genes: tpiA (PORUE0001_1020, C2MB07)
  D-glyceraldehyde 3-phosphate = dihydroxyacetone phosphate [RHEA:18585]

Sub-pathway: pyruvate from D-glyceraldehyde 3-phosphate
Step 2 of 5: phosphoglycerate kinase (EC 2.7.2.3). Genes: pgk (PORUE0001_0540, C2MDH5)
  (2R)-3-phosphoglycerate + ATP = (2R)-3-phospho-glyceroyl phosphate + ADP [RHEA:14801]
Step 3 of 5: phosphoglycerate mutase (2,3-diphosphoglycerate-dependent) (EC 5.4.2.11); phosphoglycerate mutase (2,3-diphosphoglycerate-independent) (EC 5.4.2.12). Genes: gpmA (PORUE0001_0476, C2MBQ5)
  (2R)-2-phosphoglycerate = (2R)-3-phosphoglycerate [RHEA:15901]
Step 4 of 5: phosphopyruvate hydratase (EC 4.2.1.11). Genes: eno (PORUE0001_1773, C2MCU1)
  (2R)-2-phosphoglycerate = phosphoenolpyruvate + H2O [RHEA:10164]
